DUMP biosynthesis in Streptomyces asoensis

Class: Pyrimidine metabolism. Proteins placed by automatic annotation (unreviewed entries).

Sub-pathway: dUMP from dCTP
Step 1 of 1: dCTP deaminase (dUMP-forming) (EC 3.5.4.30). Genes: dcd (G9272_24055, A0A6M4WYD9)
  dCTP + 2 H2O = dUMP + NH4(+) + diphosphate [RHEA:19205]

Sub-pathway: dUMP from dCTP (dUTP route)
Step 2 of 2: dUTP diphosphatase (EC 3.6.1.23). Genes: dut (G9272_33655, A0A6M4WX30)
  dUTP + H2O = dUMP + diphosphate + H(+) [RHEA:10248]
